# Biotin metabolism - Aureibaculum algae
KEGG pathway fbe00780
Organism: Aureibaculum algae (Prokaryotes > Bacteria > Bacteroidota > Aureibaculum)
Derived from the reference map by orthology, which does not show that the pathway is active here.
Class: Metabolism > Metabolism of cofactors and vitamins

Pimeloyl-ACP biosynthesis, BioC-BioH pathway, malonyl-ACP => pimeloyl-ACP (module M00572, partly present)
(1) Malonyl-[acyl-carrier protein] => Malonyl-[acp] methyl ester. Reaction R09543. No gene is listed for this step.
(2) Malonyl-[acp] methyl ester => 3-Ketoglutaryl-[acp] methyl ester. Malonyl-[acp] methyl ester + Malonyl-[acyl-carrier protein] <=> 3-Ketoglutaryl-[acp] methyl ester + CO2 + Acyl-carrier protein (R10115, EC 2.3.1.179, 2.3.1.41). Catalysed by 3-oxoacyl-[acyl-carrier-protein] synthase I: FF125_04640, FF125_14505, FF125_14650; 3-oxoacyl-[acyl-carrier-protein] synthase II: fabF (FF125_01200), FF125_14490.
(3) 3-Ketoglutaryl-[acp] methyl ester => 3-Hydroxyglutaryl-[acp] methyl ester. 3-Ketoglutaryl-[acp] methyl ester + NADPH + H+ <=> 3-Hydroxyglutaryl-[acp] methyl ester + NADP+ (R10116, EC 1.1.1.100). Catalysed by 3-oxoacyl-[acyl-carrier protein] reductase: FF125_02465, FF125_02915, fabG (FF125_12455), fabG (FF125_14655), FF125_14720, FF125_14830.
(4) 3-Hydroxyglutaryl-[acp] methyl ester => Enoylglutaryl-[acp] methyl ester. 3-Hydroxyglutaryl-[acp] methyl ester <=> Enoylglutaryl-[acp] methyl ester + H2O (R10117, EC 4.2.1.59). Catalysed by 3-hydroxyacyl-[acyl-carrier-protein] dehydratase: FF125_04635, FF125_14465.
(5) Enoylglutaryl-[acp] methyl ester => Glutaryl-[acp] methyl ester. Enoylglutaryl-[acp] methyl ester + NADPH + H+ <=> Glutaryl-[acp] methyl ester + NADP+ (R10118, EC 1.3.1.10). Catalysed by enoyl-[acyl-carrier protein] reductase I: FF125_15525.
(6) Glutaryl-[acp] methyl ester => 3-Ketopimeloyl-[acp] methyl ester. Glutaryl-[acp] methyl ester + Malonyl-[acyl-carrier protein] <=> 3-Ketopimeloyl-[acp] methyl ester + CO2 + Acyl-carrier protein (R10119, EC 2.3.1.179, 2.3.1.41). Catalysed by 3-oxoacyl-[acyl-carrier-protein] synthase I: FF125_04640, FF125_14505, FF125_14650; 3-oxoacyl-[acyl-carrier-protein] synthase II: fabF, FF125_14490.
(7) 3-Ketopimeloyl-[acp] methyl ester => 3-Hydroxypimeloyl-[acp] methyl ester. 3-Ketopimeloyl-[acp] methyl ester + NADPH + H+ <=> 3-Hydroxypimeloyl-[acp] methyl ester + NADP+ (R10120, EC 1.1.1.100). Catalysed by 3-oxoacyl-[acyl-carrier protein] reductase: FF125_02465, FF125_02915, fabG, FF125_14720, FF125_14830.
(8) 3-Hydroxypimeloyl-[acp] methyl ester => Enoylpimeloyl-[acp] methyl ester. 3-Hydroxypimeloyl-[acp] methyl ester <=> Enoylpimeloyl-[acp] methyl ester + H2O (R10121, EC 4.2.1.59). Catalysed by 3-hydroxyacyl-[acyl-carrier-protein] dehydratase: FF125_04635, FF125_14465.
(9) Enoylpimeloyl-[acp] methyl ester => Pimeloyl-[acyl-carrier protein] methyl ester. Enoylpimeloyl-[acp] methyl ester + NADPH + H+ <=> Pimeloyl-[acyl-carrier protein] methyl ester + NADP+ (R10122, EC 1.3.1.10). Catalysed by enoyl-[acyl-carrier protein] reductase I: FF125_15525.
(10) Pimeloyl-[acyl-carrier protein] methyl ester => Pimeloyl-[acyl-carrier protein]. Reaction R09725. No gene is listed for this step.

Further reactions
  Pimeloyl-[acyl-carrier protein] => 8-Amino-7-oxononanoate. Pimeloyl-[acyl-carrier protein] + L-Alanine <=> 8-Amino-7-oxononanoate + Acyl-carrier protein + CO2 (R10124, EC 2.3.1.47). Catalysed by 8-amino-7-oxononanoate synthase: FF125_20370.
  Pimeloyl-CoA => 8-Amino-7-oxononanoate. Pimeloyl-CoA + L-Alanine <=> 8-Amino-7-oxononanoate + CoA + CO2 (R03210, EC 2.3.1.47). Catalysed by 8-amino-7-oxononanoate synthase: FF125_20370.
  Biotin => Biotinyl-5'-AMP. ATP + Biotin <=> Diphosphate + Biotinyl-5'-AMP (R01074, EC 6.3.4.15). Catalysed by BirA family transcriptional regulator, biotin operon repressor / biotin---[acetyl-CoA-carboxylase] ligase: FF125_05935.
  Biotinyl-5'-AMP => Holo-[carboxylase]. Biotinyl-5'-AMP + Apo-[carboxylase] <=> AMP + Holo-[carboxylase] (R05145, EC 6.3.4.15). Catalysed by BirA family transcriptional regulator, biotin operon repressor / biotin---[acetyl-CoA-carboxylase] ligase: FF125_05935.
